One subsystem of EMBL GEMs Pseudoruegeria lutimaris DSM 25294, a genome-scale metabolic model of Pseudoruegeria lutimaris DSM 25294: 15 reactions and 14 genes.
The model file names no subsystems; reactions are grouped by the subsystem or pathway that their identifiers have in BiGG, VMH, KEGG or MetaCyc, so a group may be only a fragment of its pathway.

1. Homoserine O trans acetylase, EC 2.3.1.31
   Acetyl-CoA + L-Homoserine ⇌ CoA + O Acetyl L homoserine  (cytosol)
   Genes: WP_093148789.1 or WP_093159101.1

2. O acetylhomoserine  thiol  lyase, EC 2.5.1.49
   Hydrogen sulfide + O Acetyl L homoserine → Acetate + H+ + L-Homocysteine  (cytosol)
   Genes: WP_093159101.1

3. Adenosylhomocysteinase, EC 3.3.1.1
   S-Adenosyl-L-homocysteine + H2O ⇌ Adenosine + L-Homocysteine  (cytosol)
   Genes: WP_093150753.1

4. Homocysteine S-methyltransferase, EC 2.1.1.10
   S-Adenosyl-L-methionine + L-Homocysteine → S-Adenosyl-L-homocysteine + H+ + L-Methionine  (cytosol)
   Genes: WP_093162343.1

5. Methionine adenosyltransferase, EC 2.5.1.6
   ATP + H2O + L-Methionine → S-Adenosyl-L-methionine + Phosphate + Diphosphate  (cytosol)
   Genes: WP_093161978.1

6. Methionine g lyase, EC 4.4.1.11
   H2O + L-Methionine → 2-Oxobutanoate + Ammonium + Methanethiol  (cytosol)
   Genes: WP_093157325.1

7. Methionine oxidation (spontaneous)
   Hydrogen peroxide + L-Methionine → H2O + L-Methionine Sulfoxide  (cytosol)
   Genes: none (spontaneous)

8. L-methionine-S-oxide reductase, EC 1.8.4.14
   L-Methionine Sulfoxide + Reduced thioredoxin → H2O + L-Methionine + Oxidized thioredoxin  (cytosol)
   Genes: (WP_093149704.1 and WP_093150796.1) or (WP_093149704.1 and WP_093161495.1) or (WP_093150796.1 and WP_093154543.1) or (WP_093154543.1 and WP_093161495.1)

9. Methionine oxidation 2 (spontaneous)
   Hydrogen peroxide + L-Methionine → H2O + L-methionine-R-sulfoxide  (cytosol)
   Genes: none (spontaneous)

10. L-methionine-R-sulfoxide reductase, EC 1.8.4.14
   L-methionine-R-sulfoxide + Reduced thioredoxin → H2O + L-Methionine + Oxidized thioredoxin  (cytosol)
   Genes: (WP_093149415.1 and WP_093150796.1) or (WP_093149415.1 and WP_093161495.1)

11. Methionine synthase, EC 2.1.1.13
   5-Methyltetrahydrofolate + L-Homocysteine → H+ + L-Methionine + 5,6,7,8-Tetrahydrofolate  (cytosol)
   Genes: WP_093154747.1 or WP_093154932.1

12. Homoserine O-succinyltransferase, EC 2.3.1.46
   L-Homoserine + Succinyl-CoA → CoA + O-Succinyl-L-homoserine  (cytosol)
   Genes: WP_093148789.1

13. O-succinylhomoserine lyase (L-cysteine), EC 2.5.1.48
   L-Cysteine + O-Succinyl-L-homoserine → L-Cystathionine + H+ + Succinate  (cytosol)
   Genes: WP_093159101.1

14. Cystathionine b-lyase, EC 4.4.1.8
   L-Cystathionine + H2O → L-Homocysteine + Ammonium + Pyruvate  (cytosol)
   Genes: WP_093150582.1 or WP_093159101.1

15. O-succinylhomoserine lyase (H2S), EC 2.5.1.48
   Hydrogen sulfide + O-Succinyl-L-homoserine → H+ + L-Homocysteine + Succinate  (cytosol)
   Genes: WP_093159101.1

Subsystem: Methionine Metabolism